Glycine, serine, alanine, and threonine metabolism in Nitrosospira briensis Nsp8
Subsystem of EMBL GEMs Nitrosospira briensis Nsp8, a genome-scale metabolic model of Nitrosospira briensis Nsp8. It holds 4 reactions and 3 genes.
The model file names no subsystems; reactions are grouped by the subsystem or pathway that their identifiers have in BiGG, VMH, KEGG or MetaCyc, so a group may be only a fragment of its pathway.

reaction | equation | compartment | EC | gene rule | PMID
GLYATi: Glycine C acetyltransferase  irreversible | L-2-Amino-3-oxobutanoate + Coenzyme A → Acetyl-CoA + Glycine | cytosol | 2.3.1.37 | WP_074796665.1 | -
HSDx | L-Homoserine + Nicotinamide adenine dinucleotide ⇌ L-Aspartate 4-semialdehyde + H+ + Nicotinamide adenine dinucleotide - reduced | cytosol | 1.1.1.3 | WP_074795563.1 | -
THRA2i: L-allo-Threonine Aldolase | L-Allo-threonine → Acetaldehyde + Glycine | cytosol | 4.1.2.5 | WP_074798150.1 | -
THRAi: Threonine aldolase | L-Threonine → Acetaldehyde + Glycine | cytosol | 4.1.2.5 | WP_074798150.1 | -

Genes: WP_074796665.1, WP_074795563.1, WP_074798150.1